Pyridoxal 5'-phosphate salvage in Falsihalocynthiibacter arcticus

Class: Cofactor metabolism. Proteins placed by automatic annotation (unreviewed entries).

Sub-pathway: pyridoxal 5'-phosphate from pyridoxine 5'-phosphate
Step 1 of 1: pyridoxal 5'-phosphate synthase (EC 1.4.3.5). Genes: pdxH (RC74_15415, A0A126V460)
  pyridoxine 5'-phosphate + O2 = pyridoxal 5'-phosphate + H2O2 [RHEA:15149]
  pyridoxamine 5'-phosphate + O2 + H2O = pyridoxal 5'-phosphate + H2O2 + NH4(+) [RHEA:15817]
